Complex: Predicted complex COPRS-HNRNPH1-HNRNPH2
Organism: Homo sapiens
Complex Portal accession: CPX-21543

Components:
1. HNRNPH1 (Heterogeneous nuclear ribonucleoprotein H, UniProt P31943)
2. HNRNPH2 (Heterogeneous nuclear ribonucleoprotein H2, UniProt P55795)
3. COPRS (Coordinator of PRMT5 and differentiation stimulator, UniProt Q9NQ92)

hu.MAP: huMAP3_07372.1
Evidence: machine learning method evidence used in automatic assertion (ECO:0008004)